One subsystem of Path2Models BMID000000141663, a genome-scale metabolic model of Cronobacter turicensis (strain DSM 18703 / LMG 23827 / z3032): 1 reaction and 2 genes.
The model assigns no subsystems; reactions are grouped by the KEGG pathway of their KEGG reaction, so a group may be only a fragment of its pathway. Arrows are two-way because the pipeline did not curate directions.

1. R05506, EC 2.3.1.-, 2.3.1.16
   CoA + 3-oxo-3-phenylpropionyl-CoA ⇌ acetyl-CoA(4-) + benzoyl-CoA  (intracellular)
   Genes: CTU_02760 or CTU_29630

Genes: CTU_02760, CTU_29630

Subsystem: Ethylbenzene degradation